MapMan bin: Protein translocation > chloroplast > inner envelope TIC translocation system > translocation channel (Tic110)
Species: Triticum dicoccoides
Database: MapMan bin assignment (PLAZA 5.0)
Identifier: 23.1.3.2
Parent bin: Protein translocation > chloroplast > inner envelope TIC translocation system

Genes assigned to this bin (2):
- LOC119270233 (protein TIC110, chloroplastic-like)
- LOC119334317 (protein TIC110, chloroplastic-like)
